Protoheme biosynthesis in Riemerella anatipestifer ATCC 11845 = DSM 15868

Class: Porphyrin-containing compound metabolism. Proteins placed by automatic annotation (unreviewed entries).

Sub-pathway: protoheme from protoporphyrin-IX
Step 1 of 1: protoporphyrin ferrochelatase (EC 4.98.1.1); coproporphyrin ferrochelatase (EC 4.99.1.9). Genes: hemH (RA0C_1685, E4TCQ3)
  heme b + 2 H(+) = protoporphyrin IX + Fe(2+) [RHEA:22584]
  Fe-coproporphyrin III + 2 H(+) = coproporphyrin III + Fe(2+) [RHEA:49572]
